# Methanoculleus submarinus DSM 15122

Carbohydrate-active enzymes of this genome, by CAZy family (locus or protein name [GenBank protein]).
Taxonomy ID: 204050
Lineage: cellular organisms; Archaea; Methanobacteriati; Methanobacteriota; Stenosarchaea group; Methanomicrobia; Methanomicrobiales; Methanomicrobiaceae; Methanoculleus
Glycoside Hydrolases (GH) in 6 proteins; GlycosylTransferases (GT) in 44 proteins; Carbohydrate-Binding Modules (CBM) in 1 proteins

GH13 (1): OH143_08625 [UYU17768.1]
GH57 (2): OH143_00555 [UYU18610.1]; OH143_00570 (fragment) [UYU18613.1]
GH77 (2): OH143_11995 (MalQ) [UYU18407.1]; OH143_00550 (MalQ) [UYU18609.1]
GT2 (14): OH143_10340 [UYU18093.1]; OH143_05795 [UYU19603.1]; OH143_07820 [UYU17617.1]; OH143_01555 [UYU18804.1]; OH143_07725 [UYU17598.1]; OH143_12115 [UYU18430.1]; OH143_06250 [UYU17320.1]; OH143_03600 [UYU19184.1]; OH143_02525 (AglJ) [UYU18989.1]; OH143_02180 [UYU18926.1]; OH143_10165 (fragment) [UYU18059.1]; OH143_11525 [UYU18321.1]; OH143_07775 [UYU17608.1]; OH143_02755 [UYU19028.1]
GT2+GT2 (1): OH143_07740 [UYU17601.1]
GT4 (24): OH143_10170 [UYU18060.1]; OH143_00565 [UYU18612.1]; OH143_06240 [UYU17318.1]; OH143_02230 [UYU18936.1]; OH143_10110 [UYU18048.1]; OH143_10195 [UYU18065.1]; OH143_05455 [UYU19538.1]; OH143_05810 [UYU19606.1]; OH143_07700 [UYU17593.1]; OH143_00180 [UYU18539.1]; OH143_12110 [UYU18429.1]; OH143_06225 [UYU19686.1]; OH143_02175 [UYU18925.1]; OH143_02190 [UYU18928.1]; OH143_10180 [UYU18062.1]; OH143_10120 [UYU18050.1]; OH143_07770 [UYU17607.1]; OH143_11880 [UYU18385.1]; OH143_03030 [UYU19081.1]; OH143_11510 [UYU18318.1]; OH143_02225 [UYU18935.1]; OH143_04385 [UYU19332.1]; OH143_10185 (fragment) [UYU18063.1]; OH143_07695 [UYU17592.1]
GT20 (1): OH143_05360 [UYU19520.1]
GT35 (2): OH143_00545 (GlgP) [UYU18608.1]; OH143_06675 (GlgP) [UYU17399.1]
GT66 (2): OH143_05460 [UYU19539.1]; OH143_07655 [UYU17585.1]
CBM48+GH13 (1): OH143_00560 (GlgB) [UYU18611.1]